# One carbon pool by folate - Lineus longissimus (bootlace worm)
KEGG pathway llon00670
Organism: Lineus longissimus (bootlace worm) (Eukaryotes > Animals > other Protostomes > Ribbon worms)
Genes are placed on KEGG's reference pathway by orthology. The organism may not use every step.
Class: Metabolism > Metabolism of cofactors and vitamins

C1-unit interconversion, eukaryotes (module M00141, complete in this genome)
1. Tetrahydrofolate <=> 5,10-Methylenetetrahydrofolate. 5,10-Methylenetetrahydrofolate + Glycine + H2O <=> Tetrahydrofolate + L-Serine (R00945, EC 2.1.2.1). Catalysed by glycine hydroxymethyltransferase: 135487475, 135487586, 135497745.
2. 5,10-Methylenetetrahydrofolate <=> 5,10-Methenyltetrahydrofolate. 5,10-Methylenetetrahydrofolate + NADP+ <=> 5,10-Methenyltetrahydrofolate + NADPH (R01220, EC 1.5.1.5). Catalysed by methylenetetrahydrofolate dehydrogenase (NADP+) / methenyltetrahydrofolate cyclohydrolase / formyltetrahydrofolate synthetase: 135484333. Alternatively: 5,10-Methylenetetrahydrofolate + NAD+ <=> 5,10-Methenyltetrahydrofolate + NADH (R01218, EC 1.5.1.15). Catalysed by methylenetetrahydrofolate dehydrogenase(NAD+) / 5,10-methenyltetrahydrofolate cyclohydrolase: 135493438.
3. 5,10-Methenyltetrahydrofolate <=> 10-Formyltetrahydrofolate. 5,10-Methenyltetrahydrofolate + H2O <=> 10-Formyltetrahydrofolate + H+ (R01655, EC 3.5.4.9). Catalysed by methylenetetrahydrofolate dehydrogenase (NADP+) / methenyltetrahydrofolate cyclohydrolase / formyltetrahydrofolate synthetase: 135484333; methylenetetrahydrofolate dehydrogenase(NAD+) / 5,10-methenyltetrahydrofolate cyclohydrolase: 135493438.
4. 10-Formyltetrahydrofolate <=> Tetrahydrofolate. Tetrahydrofolate + Formate + ATP <=> ADP + Orthophosphate + 10-Formyltetrahydrofolate (R00943, EC 6.3.4.3). Catalysed by methylenetetrahydrofolate dehydrogenase (NADP+) / methenyltetrahydrofolate cyclohydrolase / formyltetrahydrofolate synthetase: 135484333.

Methionine degradation (module M00035, complete in this genome)
1. L-Methionine => S-Adenosyl-L-methionine. Orthophosphate + Diphosphate + S-Adenosyl-L-methionine <=> ATP + L-Methionine + H2O (R00177, EC 2.5.1.6). Catalysed by S-adenosylmethionine synthetase: 135491621, 135493683.
2. S-Adenosyl-L-methionine => S-Adenosyl-L-homocysteine. S-Adenosyl-L-methionine + DNA cytosine <=> S-Adenosyl-L-homocysteine + 5-Methylcytosine in DNA (R04858, EC 2.1.1.37). Catalysed by DNA (cytosine-5)-methyltransferase 1: 135501247.
3. S-Adenosyl-L-homocysteine => L-Homocysteine. S-Adenosyl-L-homocysteine + H2O <=> Adenosine + L-Homocysteine (R00192, EC 3.13.2.1). Catalysed by adenosylhomocysteinase: 135491734, 135495748.
4. L-Serine + L-Homocysteine => L-Cystathionine. L-Serine + L-Homocysteine <=> L-Cystathionine + H2O (R01290, EC 4.2.1.22). Catalysed by cystathionine beta-synthase: 135502476.

Betaine biosynthesis, choline => betaine (module M00555, complete in this genome)
1. Choline => Betaine aldehyde. Choline + Acceptor <=> Betaine aldehyde + Reduced acceptor (R01025, EC 1.1.99.1). Catalysed by choline dehydrogenase: 135496265.
2. Betaine aldehyde => Betaine. Betaine aldehyde + NAD+ + H2O <=> Betaine + NADH + 2 H+ (R02565, EC 1.2.1.8). Catalysed by aldehyde dehydrogenase family 7 member A1: 135482481. Alternatively: Betaine aldehyde + NADP+ + H2O <=> Betaine + NADPH + 2 H+ (R02566, EC 1.2.1.8). Catalysed by aldehyde dehydrogenase family 7 member A1: 135482481.

Betaine metabolism, animals, betaine => glycine (module M00974, complete in this genome)
1. Betaine => N,N-Dimethylglycine. Betaine + L-Homocysteine <=> N,N-Dimethylglycine + L-Methionine (R02821, EC 2.1.1.5). Catalysed by betaine-homocysteine S-methyltransferase: 135482447, 135484100, 135484156, 135485181, 135497945, 135498145, 135498158.
2. N,N-Dimethylglycine => Sarcosine. N,N-Dimethylglycine + Tetrahydrofolate + Electron-transferring flavoprotein <=> Sarcosine + 5,10-Methylenetetrahydrofolate + Reduced electron-transferring flavoprotein (R01565, EC 1.5.8.4). Catalysed by dimethylglycine dehydrogenase: 135482446.
3. Sarcosine => Glycine. Sarcosine + Tetrahydrofolate + Electron-transferring flavoprotein <=> Glycine + 5,10-Methylenetetrahydrofolate + Reduced electron-transferring flavoprotein (R00611, EC 1.5.8.3). Catalysed by sarcosine dehydrogenase: 135500943.

Further reactions
  L-Cystathionine => L-Cysteine. L-Cystathionine + H2O <=> L-Cysteine + Ammonia + 2-Oxobutanoate (R01001, EC 4.4.1.1). Catalysed by cystathionine gamma-lyase: 135486241.
  5-Methyltetrahydrofolate <=> Tetrahydrofolate. 5-Methyltetrahydrofolate + L-Homocysteine <=> Tetrahydrofolate + L-Methionine (R00946, EC 2.1.1.13). Catalysed by 5-methyltetrahydrofolate--homocysteine methyltransferase: 135485493.
  Tetrahydrofolate <=> 5,10-Methylenetetrahydrofolate. [Protein]-S8-aminomethyldihydrolipoyllysine + Tetrahydrofolate <=> Dihydrolipoylprotein + 5,10-Methylenetetrahydrofolate + Ammonia (R04125, EC 2.1.2.10). Catalysed by glycine cleavage system T protein (aminomethyltransferase): 135491557.
  5,10-Methylenetetrahydrofolate => 5-Methyltetrahydrofolate. 5-Methyltetrahydrofolate + NADP+ <=> 5,10-Methylenetetrahydrofolate + NADPH + H+ (R01224, EC 1.5.1.53). Catalysed by methylenetetrahydrofolate reductase (NADPH): 135496701.
  5,10-Methylenetetrahydrofolate <=> Dihydrofolate. dUMP + 5,10-Methylenetetrahydrofolate <=> Dihydrofolate + dTMP (R02101, EC 2.1.1.45). Catalysed by thymidylate synthase: 135492080.
  Dihydrofolate <=> Tetrahydrofolate. Tetrahydrofolate + NAD+ <=> Dihydrofolate + NADH + H+ (R00936, EC 1.5.1.3). Catalysed by dihydrofolate reductase: 135498796, 135501853.
  Dihydrofolate <=> Tetrahydrofolate. Tetrahydrofolate + NADP+ <=> Dihydrofolate + NADPH + H+ (R00939, EC 1.5.1.3). Catalysed by dihydrofolate reductase: 135498796, 135501853.
  5,10-Methenyltetrahydrofolate => Folinic acid. Folinic acid <=> 5,10-Methenyltetrahydrofolate + H2O (R02300, EC 2.1.2.10). Catalysed by glycine cleavage system T protein (aminomethyltransferase): 135491557.
  Folinic acid => 5,10-Methenyltetrahydrofolate. ATP + Folinic acid + H+ <=> ADP + Orthophosphate + 5,10-Methenyltetrahydrofolate (R02301, EC 6.3.3.2). Catalysed by 5-formyltetrahydrofolate cyclo-ligase: 135483554.
  5,10-Methenyltetrahydrofolate <=> 5-Formiminotetrahydrofolate. 5-Formiminotetrahydrofolate + H+ <=> 5,10-Methenyltetrahydrofolate + Ammonia (R02302, EC 4.3.1.4). Catalysed by glutamate formiminotransferase / formiminotetrahydrofolate cyclodeaminase: 135500275.
  5-Formiminotetrahydrofolate <=> Tetrahydrofolate. 5-Formiminotetrahydrofolate + L-Glutamate <=> Tetrahydrofolate + N-Formimino-L-glutamate (R02287, EC 2.1.2.5). Catalysed by glutamate formiminotransferase / formiminotetrahydrofolate cyclodeaminase: 135500275.
  5,10-Methenyltetrahydrofolate => Tetrahydrofolate. 5'-Phosphoribosylglycinamide + 5,10-Methenyltetrahydrofolate + H2O <=> 5'-Phosphoribosyl-N-formylglycinamide + Tetrahydrofolate (R04326, EC 2.1.2.2). Catalysed by phosphoribosylamine--glycine ligase / phosphoribosylglycinamide formyltransferase / phosphoribosylformylglycinamidine cyclo-ligase: 135496722.
  Folinic acid => Tetrahydrofolate. Folinic acid + L-Glutamate <=> Tetrahydrofolate + N-Formyl-L-glutamate (R03189, EC 2.1.2.5). Catalysed by glutamate formiminotransferase / formiminotetrahydrofolate cyclodeaminase: 135500275.
  10-Formyltetrahydrofolate => Tetrahydrofolate. 10-Formyltetrahydrofolate + NADP+ + H2O <=> Tetrahydrofolate + CO2 + NADPH + H+ (R00941, EC 1.5.1.6). Catalysed by formyltetrahydrofolate dehydrogenase: 135490706, 135491681.
  10-Formyltetrahydrofolate <=> Tetrahydrofolate. 10-Formyltetrahydrofolate + 5'-Phosphoribosylglycinamide <=> Tetrahydrofolate + 5'-Phosphoribosyl-N-formylglycinamide (R04325, EC 2.1.2.2). Catalysed by phosphoribosylamine--glycine ligase / phosphoribosylglycinamide formyltransferase / phosphoribosylformylglycinamidine cyclo-ligase: 135496722.
  10-Formyltetrahydrofolate <=> Tetrahydrofolate. 10-Formyltetrahydrofolate + 1-(5'-Phosphoribosyl)-5-amino-4-imidazolecarboxamide <=> Tetrahydrofolate + 1-(5'-Phosphoribosyl)-5-formamido-4-imidazolecarboxamide (R04560, EC 2.1.2.3). Catalysed by phosphoribosylaminoimidazolecarboxamide formyltransferase / IMP cyclohydrolase: 135497828.
  Glycine + S-Adenosyl-L-methionine => Sarcosine + S-Adenosyl-L-homocysteine. S-Adenosyl-L-methionine + Glycine <=> S-Adenosyl-L-homocysteine + Sarcosine (R00367, EC 2.1.1.20). Catalysed by glycine N-methyltransferase: 135484419.
  L-Homocysteine => L-Methionine. S-Methyl-L-methionine + L-Homocysteine <=> 2 L-Methionine (R11063, EC 2.1.1.10). Catalysed by homocysteine S-methyltransferase: 135494904.
  Folate => Tetrahydrofolate. Tetrahydrofolate + 2 NAD+ <=> Folate + 2 NADH + 2 H+ (R00937, EC 1.5.1.3). Catalysed by dihydrofolate reductase: 135498796, 135501853.
  Folate => Tetrahydrofolate. Tetrahydrofolate + 2 NADP+ <=> Folate + 2 NADPH + 2 H+ (R00940, EC 1.5.1.3). Catalysed by dihydrofolate reductase: 135498796, 135501853.
  Folate <=> Dihydrofolate. Dihydrofolate + NAD+ <=> Folate + NADH + H+ (R02235, EC 1.5.1.3). Catalysed by dihydrofolate reductase: 135498796, 135501853.
  Folate <=> Dihydrofolate. Dihydrofolate + NADP+ <=> Folate + NADPH + H+ (R02236, EC 1.5.1.3). Catalysed by dihydrofolate reductase: 135498796, 135501853.

Other genes on the map
  135486712: glycine dehydrogenase (decarboxylating), mitochondrial-like [K00281; EC 1.4.4.2]
  135490629: dihydrolipoyl dehydrogenase, mitochondrial-like [K00382; EC 1.8.1.4]
  135495610: glycine cleavage system H protein-like [K02437]

Modules complete in this genome
  Methionine degradation (M00035)
  C1-unit interconversion, eukaryotes (M00141)
  Cysteine biosynthesis, homocysteine + serine => cysteine (M00338)
  Betaine biosynthesis, choline => betaine (M00555)
  Glycine cleavage system (M00621)
  Betaine metabolism, animals, betaine => glycine (M00974)
